A KEGG organism pathway
Organism: Thermodesulfomicrobium sp. WS (Prokaryotes > Bacteria > Thermodesulfobacteriota > Thermodesulfomicrobium)
Derived from the reference map by orthology, which does not show that the pathway is active here.

Reaction sequence 1 (genes listed for only part of it):
Step 1: Chorismate => 3-[(1-Carboxyvinyl)oxy]benzoate. Chorismate <=> 3-[(1-Carboxyvinyl)oxy]benzoate + H2O (R10666, EC 4.2.1.151). Catalysed by chorismate dehydratase: mqnA (TDMWS_07850).
Step 2: 3-[(1-Carboxyvinyl)oxy]benzoate => 6-Amino-6-deoxyfutalosine. S-Adenosyl-L-methionine + 3-[(1-Carboxyvinyl)oxy]benzoate + H2O <=> 6-Amino-6-deoxyfutalosine + L-Methionine + HCO3- (R10667, EC 2.5.1.120). Catalysed by aminodeoxyfutalosine synthase: mqnE (TDMWS_04640).
Step 3: 6-Amino-6-deoxyfutalosine => Futalosine. Reaction R10695. No gene is listed for this step.
Step 4: Futalosine => Dehypoxanthine futalosine. Futalosine + H2O <=> Dehypoxanthine futalosine + Hypoxanthine (R08587, EC 3.2.2.26). Catalysed by futalosine hydrolase: mqnB (TDMWS_06340).
Step 5: Dehypoxanthine futalosine => Cyclic dehypoxanthine futalosine. Dehypoxanthine futalosine + S-Adenosyl-L-methionine <=> Cyclic dehypoxanthine futalosine + 5'-Deoxyadenosine + L-Methionine (R08588, EC 1.21.98.1). Catalysed by cyclic dehypoxanthinyl futalosine synthase: mqnC (TDMWS_16390).
Step 6: Cyclic dehypoxanthine futalosine => 1,4-Dihydroxy-6-naphthoate. Cyclic dehypoxanthine futalosine <=> 1,4-Dihydroxy-6-naphthoate + Glycerone (R08589, EC 4.1.99.29). Catalysed by 5,8-dihydroxy-2-naphthoate synthase: mqnD (TDMWS_06330).

Further reactions:
4-Hydroxybenzoate + all-trans-Polyprenyl diphosphate => 4-Hydroxy-3-polyprenylbenzoate. all-trans-Polyprenyl diphosphate + 4-Hydroxybenzoate <=> 4-Hydroxy-3-polyprenylbenzoate + Diphosphate (R05000, EC 2.5.1.39). Catalysed by 4-hydroxybenzoate polyprenyltransferase: TDMWS_19790.
2-Methoxy-6-all-trans-polyprenyl-1,4-benzoquinol => 5-Methoxy-2-methyl-3-(all-trans-polyprenyl)benzene-1,4-diol. S-Adenosyl-L-methionine + 2-Methoxy-6-all-trans-polyprenyl-1,4-benzoquinol <=> S-Adenosyl-L-homocysteine + 5-Methoxy-2-methyl-3-(all-trans-polyprenyl)benzene-1,4-diol (R09737, EC 2.1.1.201). Catalysed by demethylmenaquinone methyltransferase / 2-methoxy-6-polyprenyl-1,4-benzoquinol methylase: ubiE (TDMWS_06370).
Demethylmenaquinol => Menaquinol. Demethylmenaquinol + S-Adenosyl-L-methionine <=> Menaquinol + S-Adenosyl-L-homocysteine (R09736, EC 2.1.1.163). Catalysed by demethylmenaquinone methyltransferase / 2-methoxy-6-polyprenyl-1,4-benzoquinol methylase: ubiE.
4-Hydroxy-3-polyprenylbenzoate => 2-Polyprenylphenol. 2-Polyprenylphenol + CO2 <=> 4-Hydroxy-3-polyprenylbenzoate (R04985, EC 4.1.1.98). Catalysed by 4-hydroxy-3-polyprenylbenzoate decarboxylase: TDMWS_06270; flavin prenyltransferase: ubiX (TDMWS_12830).
2-Polyprenyl-6-methoxy-1,4-benzoquinone + S-Adenosyl-L-methionine <=> 2-Polyprenyl-3-methyl-6-methoxy-1,4-benzoquinone + S-Adenosyl-L-homocysteine (R08774). Catalysed by demethylmenaquinone methyltransferase / 2-methoxy-6-polyprenyl-1,4-benzoquinol methylase: ubiE.

Compounds on the reference map, across all species:
L-Tyrosine; 4-Hydroxybenzoate; p-Coumaroyl-CoA; Chorismate; Geranyl diphosphate; Geranylgeranyl diphosphate; Ubiquinol; Ubiquinone; trans-Cinnamate; Homogentisate; 4-Coumarate; Menaquinone; Isochorismate; 3-(4-Hydroxyphenyl)pyruvate; Phylloquinone; alpha-Tocopherol; gamma-Tocopherol; 2-Succinylbenzoate; 4-Hydroxybenzoyl-CoA; 2-Succinylbenzoyl-CoA; Phylloquinol; 1,4-Dihydroxy-2-naphthoate; (R)-3-(4-Hydroxyphenyl)lactate; 4-(beta-D-Glucosyloxy)benzoate; all-trans-Nonaprenyl diphosphate; Phytyl diphosphate; 2-Polyprenylphenol; (1R,6R)-6-Hydroxy-2-succinylcyclohexa-2,4-diene-1-carboxylate; Menaquinol; all-trans-Polyprenyl diphosphate; 4-Hydroxy-3-polyprenylbenzoate; Vitamin K1 epoxide; Spirodilactone; Geranylhydroquinone; 2-Phytyl-1,4-naphthoquinone; delta-Tocopherol; beta-Tocopherol; alpha-Tocotrienol; beta-Tocotrienol; gamma-Tocotrienol; delta-Tocotrienol; 1,4-Dihydroxy-2-naphthoyl-CoA; 2-Methyl-6-phytylquinol; 2,3-Dimethyl-5-phytylquinol; 2-Succinyl-5-enolpyruvyl-6-hydroxy-3-cyclohexene-1-carboxylate; Plastoquinol-9; Futalosine; Dehypoxanthine futalosine; Cyclic dehypoxanthine futalosine; 1,4-Dihydroxy-6-naphthoate; Shikonin; 2-Polyprenyl-6-hydroxyphenol; 2-Polyprenyl-6-methoxyphenol; 3,4-Dihydroxy-5-polyprenylbenzoate; 3-Methoxy-4-hydroxy-5-polyprenylbenzoate; 2-Polyprenyl-3-methyl-6-methoxy-1,4-benzoquinone; 2-Polyprenyl-3-methyl-5-hydroxy-6-methoxy-1,4-benzoquinone; 2-Methyl-6-solanyl-1,4-benzoquinol; Geranyl-hydroxybenzoate; 3''-Hydroxy-geranylhydroquinone; Deoxyshikonin; Dihydroechinofuran; Dihydroshikonofuran; Demethylmenaquinol; 2-Methoxy-6-all-trans-polyprenyl-1,4-benzoquinol; 5-Methoxy-2-methyl-3-(all-trans-polyprenyl)benzene-1,4-diol; 2,3-Epoxymenaquinone; 6-Geranylgeranyl-2-methylbenzene-1,4-diol; 6-Geranylgeranyl-2,3-dimethylbenzene-1,4-diol; 3-[(1-Carboxyvinyl)oxy]benzoate; 6-Amino-6-deoxyfutalosine; Demethylphylloquinol; 3-Demethylubiquinol; 2-Carboxy-1,4-naphthoquinone

This pathway is Ubiquinone and other terpenoid-quinone biosynthesis - Thermodesulfomicrobium sp. WS.
KEGG pathway thew00130
Class: Metabolism > Metabolism of cofactors and vitamins

Ubiquinone (UQ), also called coenzyme Q, and plastoquinone (PQ) are electron carriers in oxidative phosphorylation and photosynthesis, respectively. The quinoid nucleus of ubiquinone is derived from the shikimate pathway; 4-hydroxybenzoate is directly formed from chorismate in bacteria, while it can be formed from either chorismate or tyrosine in yeast. The following biosynthesis of terpenoid moiety involves reactions of prenylation, decarboxylation, and three hydroxylations alternating with three methylations. The order of these reactions are somewhat different between bacteria and yeast. Phylloquinone (vitamin K1), menaquinone (vitamin K2), and tocopherol (vitamin E) are fat-soluble vitamins. Phylloquinone is a compound present in all photosynthetic plants serving as a cofactor for photosystem I-mediated electron transport. Menaquinone is an obligatory component of the electron-transfer pathway in bacteria.

Related pathways:
Oxidative phosphorylation; Phenylalanine, tyrosine and tryptophan biosynthesis; Terpenoid backbone biosynthesis
